Tetrahydrofolate interconversion in Geobacter sulfurreducens PCA

Class: One-carbon metabolism. Proteins placed by automatic annotation (unreviewed entries).

Member: methylenetetrahydrofolate reductase (NADH) (EC 1.5.1.54); methylenetetrahydrofolate reductase [NAD(P)H] (EC 1.5.1.20). Genes: metF-1 (GSU0860, Q74EU9)
  (6S)-5-methyl-5,6,7,8-tetrahydrofolate + NAD(+) = (6R)-5,10-methylene-5,6,7,8-tetrahydrofolate + NADH + H(+) [RHEA:19821]
Other members. Genes: metF-2 (GSU2974, Q748M7)
